Mismatch repair - Profundibacter amoris
KEGG pathway pamo03430
Organism: Profundibacter amoris (Prokaryotes > Bacteria > Alphaproteobacteria > Profundibacter)
Genes are placed on KEGG's reference pathway by orthology. The organism may not use every step.
Only part of this genome's gene assignments is listed here.
Class: Genetic Information Processing > Replication and repair

[Genes]
  ligA (BAR1_08760): DNA ligase (NAD+) [K01972; EC 6.5.1.2]
  BAR1_12950: DNA polymerase III subunit alpha [K02337; EC 2.7.7.7]
  BAR1_00010: DNA polymerase III subunit beta [K02338; EC 2.7.7.7]
  BAR1_09365: DNA polymerase III subunit chi [K02339; EC 2.7.7.7]
  BAR1_14810: DNA polymerase III subunit delta [K02340; EC 2.7.7.7]
  BAR1_12535: DNA polymerase III subunit delta' [K02341; EC 2.7.7.7]
  BAR1_17400: DNA polymerase III subunit epsilon [K02342; EC 2.7.7.7]
  BAR1_14250: DNA polymerase III subunit gamma/tau [K02343; EC 2.7.7.7]
  ssb (BAR1_08865): single-strand DNA-binding protein [K03111]
  mutS (BAR1_17315): DNA mismatch repair protein MutS [K03555]
  mutL (BAR1_02300): DNA mismatch repair protein MutL [K03572]
  BAR1_13710: exodeoxyribonuclease VII large subunit [K03601; EC 3.1.11.6]
  BAR1_02840: exodeoxyribonuclease VII small subunit [K03602; EC 3.1.11.6]
  BAR1_10365: ATP-dependent DNA helicase UvrD/PcrA/SRS2 [K03657; EC 5.6.2.4]
  recJ (BAR1_10685): single-stranded-DNA-specific exonuclease [K07462; EC 3.1.-.-]
